AGE-RAGE signaling pathway in diabetic complications - Eulemur rufifrons (Bennett's brown lemur)
KEGG pathway eruf04933
Organism: Eulemur rufifrons (Bennett's brown lemur) (Eukaryotes > Animals > Mammals > Primates)
Derived from the reference map by orthology, which does not show that the pathway is active here.
Only part of this genome's gene assignments is listed here.
Class: Human Diseases > Endocrine and metabolic disease

Interactions and regulation (reference wiring, genes placed by orthology)
  AGT activates AGTR1.
  AGTR1 indirectly activates TGFB2/TGFB3 and TGFB1.
  TGFB1 activates TGFBR2.
  TGFB2/TGFB3 activates TGFBR2.
  TGFBR1 phosphorylates SMAD2/SMAD3.
  SMAD2/SMAD3 activates SMAD4.
  Calcium cation activates PRKCA group (PRKCA, PRKCB, PRKCD, PRKCE, PRKCZ).
  PRKCA group indirectly activates MAPK3/MAPK1, MAPK13 group (MAPK13, MAPK14, MAPK11, MAPK12) and MAPK8/MAPK9/MAPK10 by phosphorylation.
  PRKCA group indirectly activates NOX1/CYBB/NOX4.
  MAPK13 group indirectly activates JUN and RELA/NFKB1.
  MAPK13 group indirectly activates SMAD2/SMAD3 by phosphorylation.
  JUN induces expression of TGFB1, AGER, VEGFA group (VEGFA, VEGFB, VEGFD, VEGFC), 138391357 [CCL2], SERPINE1, SELE, ICAM1, MMP2, IL1B, IL6, CXCL8, TNF, F3, EDN1 and THBD.
  RELA/NFKB1 induces expression of AGER, VEGFA group, 138391357 [CCL2], SERPINE1, SELE, ICAM1, MMP2, IL1B, IL6, CXCL8, TNF, F3, EDN1 and THBD.
  MAPK3/MAPK1 indirectly activates JUN and RELA/NFKB1.
  MAPK3/MAPK1 indirectly activates SMAD2/SMAD3 by phosphorylation.
  MAPK8/MAPK9/MAPK10 indirectly activates JUN and RELA/NFKB1.
  [Protein]-N(epsilon)-(carboxymethyl)lysine/[Protein]-N(epsilon)-(carboxyethyl)lysine/[Protein]-pyrraline activates AGER.
  AGER activates NOX1/CYBB/NOX4 and DIAPH1.
  AGER indirectly activates PLCD4 group (PLCD4, PLCD1, PLCD3, PLCB2, PLCB3, PLCB1, PLCB4, PLCG1, PLCG2, PLCE1) and PIK3CA group (PIK3CA, PIK3CB, PIK3CD, PIK3R2, PIK3R1, 138390622 [PIK3R1_2_3]).
  AGER activates JAK2 by phosphorylation.
  PLCD4 group activates Diacylglycerol and D-myo-Inositol 1,4,5-trisphosphate.
  Diacylglycerol activates PRKCA group.
  DIAPH1 indirectly activates RAC1/CDC42.
  RAC1/CDC42 indirectly activates MAPK8/MAPK9/MAPK10 and MAPK13 group.
  PIK3CA group indirectly activates AKT2/AKT3/AKT1 and CASP3.
  AKT2/AKT3/AKT1 indirectly activates RELA/NFKB1.
  JAK2 activates STAT3, STAT1/STAT3 and 138392140 [STAT5A]/138392139 [STAT5B] by phosphorylation.
  STAT3 induces expression of PIM1 and NFATC1.
  PIM1 indirectly activates NFATC1.
  138392140 [STAT5A]/138392139 [STAT5B] induces expression of CCND1.
  STAT1/STAT3 induces expression of COL1A2/COL1A1.
  HRAS/KRAS/NRAS indirectly activates MAPK3/MAPK1 and MAPK13 group.
  N-Acylsphingosine indirectly activates MAPK8/MAPK9/MAPK10 and MAPK13 group.
  MAPK13 group indirectly activates FOXO1 and BAX.
  MAPK13 group indirectly inhibits BCL2.
  BAX indirectly activates CASP3.
  BCL2 indirectly activates CASP3.
  MAPK8/MAPK9/MAPK10 indirectly activates FOXO1 and BAX.
  MAPK8/MAPK9/MAPK10 indirectly inhibits BCL2.
  NOS3 indirectly activates MAPK13 group and MAPK8/MAPK9/MAPK10.
  AGER indirectly activates PRKCB.
  PRKCB indirectly activates MAPK8/MAPK9/MAPK10.

Genes
  PIK3CA (138386476): phosphatidylinositol-4,5-bisphosphate 3-kinase catalytic subunit alpha/beta/delta [K00922; EC 2.7.1.153]
  PIK3CB (138386643): phosphatidylinositol-4,5-bisphosphate 3-kinase catalytic subunit alpha/beta/delta [K00922; EC 2.7.1.153]
  PIK3CD (138390436): phosphatidylinositol-4,5-bisphosphate 3-kinase catalytic subunit alpha/beta/delta [K00922; EC 2.7.1.153]
  PLCG1 (138401153): phosphatidylinositol phospholipase C, gamma-1 [K01116; EC 3.1.4.11]
  MMP2 (138373975): matrix metalloproteinase-2 (gelatinase A) [K01398; EC 3.4.24.24]
  CDK4 (138396296): cyclin-dependent kinase 4 [K02089; EC 2.7.11.22]
  BAX (138374713): apoptosis regulator BAX [K02159]
  BCL2 (138383246): apoptosis regulator Bcl-2 [K02161]
  CASP3 (138399057): caspase 3 [K02187; EC 3.4.22.56]
  NFKB1 (138394013): nuclear factor NF-kappa-B p105 subunit [K02580]
  PIK3R2 (138388382): phosphoinositide-3-kinase regulatory subunit alpha/beta/delta [K02649]
  138390622: phosphoinositide-3-kinase regulatory subunit alpha/beta/delta [K02649]
  PIK3R1 (138398271): phosphoinositide-3-kinase regulatory subunit alpha/beta/delta [K02649]
  PRKCA (138392202): classical protein kinase C alpha type [K02677; EC 2.7.11.13]
  HRAS (138384729): GTPase HRas [K02833]
  TNF (138395379): tumor necrosis factor superfamily, member 2 [K03156]
  F3 (138389704): coagulation factor III (tissue factor) [K03901]
  THBD (138400846): thrombomodulin [K03907]
  SERPINE1 (138394114): plasminogen activator inhibitor 1 [K03982]
  AGTR1 (138386601): angiotensin II receptor type 1 [K04166]
  MAPK3 (138394041): mitogen-activated protein kinase 1/3 [K04371; EC 2.7.11.24]
  MAPK1 (138401920): mitogen-activated protein kinase 1/3 [K04371; EC 2.7.11.24]
  TGFBR2 (138388072): TGF-beta receptor type-2 [K04388; EC 2.7.11.30]
  RAC1 (138394525): Ras-related C3 botulinum toxin substrate 1 [K04392]
  CDC42 (138389216): cell division control protein 42 [K04393]
  MAPK8 (138375976): mitogen-activated protein kinase 8/9/10 (c-Jun N-terminal kinase) [K04440; EC 2.7.11.24]
  MAPK9 (138383512): mitogen-activated protein kinase 8/9/10 (c-Jun N-terminal kinase) [K04440; EC 2.7.11.24]
  MAPK10 (138393970): mitogen-activated protein kinase 8/9/10 (c-Jun N-terminal kinase) [K04440; EC 2.7.11.24]
  MAPK13 (138395244): p38 MAP kinase [K04441; EC 2.7.11.24]
  MAPK14 (138395533): p38 MAP kinase [K04441; EC 2.7.11.24]
  MAPK11 (138396253): p38 MAP kinase [K04441; EC 2.7.11.24]
  MAPK12 (138397578): p38 MAP kinase [K04441; EC 2.7.11.24]
  NFATC1 (138383435): nuclear factor of activated T-cells, cytoplasmic 1 [K04446]
  JAK2 (138387249): Janus kinase 2 [K04447; EC 2.7.10.2]
  JUN (138389557): transcription factor AP-1 [K04448]
  AKT2 (138374757): RAC serine/threonine-protein kinase [K04456; EC 2.7.11.1]
  AKT3 (138393399): RAC serine/threonine-protein kinase [K04456; EC 2.7.11.1]
  AKT1 (138396936): RAC serine/threonine-protein kinase [K04456; EC 2.7.11.1]
  SMAD2 (138383299): mothers against decapentaplegic homolog 2 [K04500]
  SMAD4 (138383283): mothers against decapentaplegic homolog 4 [K04501]
  CCND1 (138385387): G1/S-specific cyclin-D1 [K04503]
  IL1B (138399932): interleukin 1 beta [K04519]
  TGFBR1 (138388434): TGF-beta receptor type-1 [K04674; EC 2.7.11.30]
  STAT3 (138392149): signal transducer and activator of transcription 3 [K04692]
  PIM1 (138395915): proto-oncogene serine/threonine-protein kinase Pim-1 [K04702; EC 2.7.11.1]
  RELA (138385332): transcription factor p65 [K04735]
  IL6 (138376969): interleukin 6 [K05405]
  VEGFA (138395934): vascular endothelial growth factor A [K05448]
  VEGFD (138378508): vascular endothelial growth factor C/D [K05449]
  VEGFC (138398886): vascular endothelial growth factor C/D [K05449]
  FN1 (138391457): fibronectin 1 [K05717]
  DIAPH1 (138392923): diaphanous 1 [K05740]
  PLCD4 (138382628): phosphatidylinositol phospholipase C, delta [K05857; EC 3.1.4.11]
  PLCD1 (138388090): phosphatidylinositol phospholipase C, delta [K05857; EC 3.1.4.11]
  PLCD3 (138391660): phosphatidylinositol phospholipase C, delta [K05857; EC 3.1.4.11]
  PLCB2 (138376942): phosphatidylinositol phospholipase C, beta [K05858; EC 3.1.4.11]
  PLCB3 (138385371): phosphatidylinositol phospholipase C, beta [K05858; EC 3.1.4.11]
  PLCB1 (138400531): phosphatidylinositol phospholipase C, beta [K05858; EC 3.1.4.11]
  PLCB4 (138400764): phosphatidylinositol phospholipase C, beta [K05858; EC 3.1.4.11]
  PLCG2 (138402189): phosphatidylinositol phospholipase C, gamma-2 [K05859; EC 3.1.4.11]
  PLCE1 (138376055): phosphatidylinositol phospholipase C, epsilon [K05860; EC 3.1.4.11]
  PRKCD (138386936): novel protein kinase C delta type [K06068; EC 2.7.11.13]
  COL1A2 (138377536): collagen type I alpha [K06236]
  COL1A1 (138392078): collagen type I alpha [K06236]
  138378444: collagen type IV alpha [K06237]
  COL4A6 (138378914): collagen type IV alpha [K06237]
  COL4A5 (138379076): collagen type IV alpha [K06237]
  COL4A2 (138382943): collagen type IV alpha [K06237]
  COL4A1 (138382945): collagen type IV alpha [K06237]
  138385884: collagen type IV alpha [K06237]
  COL4A3 (138387181): collagen type IV alpha [K06237]
  COL4A4 (138387186): collagen type IV alpha [K06237]
  ICAM1 (138389668): intercellular adhesion molecule 1 [K06490]
  SELE (138389746): selectin, endothelial cell [K06494]
  CDKN1B (138396348): cyclin-dependent kinase inhibitor 1B [K06624]
  FOXO1 (138382987): forkhead box protein O1 [K07201]
  KRAS (138397627): GTPase KRas [K07827]
  NRAS (138390105): GTPase NRas [K07828]
  NOX1 (138378379): NADPH oxidase 1 [K08008]
  AGT (138393421): angiotensinogen [K09821]
  CXCL8 (138374696): interleukin 8 [K10030]
  STAT1 (138396299): signal transducer and activator of transcription 1 [K11220]
  138392140: signal transducer and activator of transcription 5A [K11223]
  138392139: signal transducer and activator of transcription 5B [K11224]
  NOS3 (138377396): nitric-oxide synthase, endothelial [K13242; EC 1.14.13.39]
  TGFB1 (138374428): transforming growth factor beta-1 [K13375]
  TGFB2 (138375722): transforming growth factor beta-2 [K13376]
  TGFB3 (138380743): transforming growth factor beta-3 [K13377]
  138391357: C-C motif chemokine 2-like [K14624]
  EDN1 (138399035): endothelin-1 [K16366]
  VEGFB (138384649): vascular endothelial growth factor B [K16858]
  PRKCE (138400272): novel protein kinase C epsilon type [K18050; EC 2.7.11.13]
  PRKCZ (138379593): atypical protein kinase C zeta type [K18952; EC 2.7.11.13]
  PRKCB (138394202): classical protein kinase C beta type [K19662; EC 2.7.11.13]
  AGER (138395837): receptor for advanced glycosylation end products [K19722]
  CYBB (138377805): NADPH oxidase 2 [K21421; EC 1.-.-.-]
  NOX4 (138384815): NADPH oxidase 4 [K21423; EC 1.6.3.-]
  SMAD3 (138392131): mothers against decapentaplegic homolog 3 [K23605]
